UMP biosynthesis via de novo pathway in Smittium simulii

Class: Pyrimidine metabolism. Proteins placed by automatic annotation (unreviewed entries).

Sub-pathway: orotate from (S)-dihydroorotate (quinone route)
Step 1 of 1: dihydroorotate dehydrogenase (quinone) (EC 1.3.5.2). Genes: BB561_005089 (A0A2T9YCB1)
  (S)-dihydroorotate + a quinone = orotate + a quinol [RHEA:30187]

Sub-pathway: UMP from orotate
Step 2 of 2: orotidine-5'-phosphate decarboxylase (EC 4.1.1.23). Genes: BB561_006797 (A0A2T9Y1F6)
  orotidine 5'-phosphate + H(+) = UMP + CO2 [RHEA:11596]

Not placed at a step:
Other members. Genes: BB561_006410 (A0A2T9Y4L5)
